Tetrahydrofolate biosynthesis in Sporosarcina ureilytica

Class: Cofactor biosynthesis. Proteins placed by automatic annotation (unreviewed entries).

Sub-pathway: 2-amino-4-hydroxy-6-hydroxymethyl-7,8-dihydropteridine diphosphate from 7,8-dihydroneopterin triphosphate
Step 3 of 4: dihydroneopterin aldolase (EC 4.1.2.25). Genes: BI350_00730 (A0A1D8JC56)
  7,8-dihydroneopterin = 6-hydroxymethyl-7,8-dihydropterin + glycolaldehyde [RHEA:10540]

Sub-pathway: 7,8-dihydrofolate from 2-amino-4-hydroxy-6-hydroxymethyl-7,8-dihydropteridine diphosphate and 4-aminobenzoate
Step 1 of 2: dihydropteroate synthase (EC 2.5.1.15). Genes: BI350_00735 (A0A1D8JC66)
  (7,8-dihydropterin-6-yl)methyl diphosphate + 4-aminobenzoate = 7,8-dihydropteroate + diphosphate [RHEA:19949]

Sub-pathway: 5,6,7,8-tetrahydrofolate from 7,8-dihydrofolate
Step 1 of 1: dihydrofolate reductase (EC 1.5.1.3). Genes: BI350_09170 (A0A1D8JG50)
  (6S)-5,6,7,8-tetrahydrofolate + NADP(+) = 7,8-dihydrofolate + NADPH + H(+) [RHEA:15009]
